Photosynthesis > calvin cycle > NADPH-dependent malate dehydrogenase (NADP-MDH)
Solanum lycopersicum, MapMan bin assignment (MapMan store resource 539)

Identifier: 1.2.12
Parent bin: Photosynthesis > calvin cycle

Genes assigned to this bin (2):
- chMDH (chloroplast malate dehydrogenase)
- mdh (malate dehydrogenase)
